EMBL GEMs Mycobacterium asiaticum DSM 44297: Glyoxylate and dicarboxylate metabolism
Organism: Mycobacterium asiaticum DSM 44297
3 reactions and 5 genes.
The model file names no subsystems; reactions are grouped by the subsystem or pathway that their identifiers have in BiGG, VMH, KEGG or MetaCyc, so a group may be only a fragment of its pathway.

1. Glycolate oxidase (GLYCTO1), EC 1.1.3.15
   Glycolate + O2 → Glyoxylate + Hydrogen peroxide  (cytosol)
   Genes: BST16_RS24395 [WP_036357700_1] or WP_036362077.1

2. Glyoxylate oxidase (GLXO1)
   Glyoxylate + H2O + NAD+ → 2 H+ + NADH + Oxalate  (cytosol)
   Genes: exaC [WP_036352118_1] or BST16_RS11045 [WP_036361819_1]

3. Glyoxylate dehydrogenase (GLXO3r), EC 1.2.3.5
   Glyoxylate + H2O + O2 → H+ + Hydrogen peroxide + Oxalate  (cytosol)
   Genes: fni [WP_036354311_1]